MapMan bin: Protein modification > phosphorylation > protein aspartate phosphatase superfamily > FCP phosphatase families
Species: Physcomitrium patens
Database: MapMan bin assignment (MapMan store resource 542)
Identifier: 18.4.26.1
Parent bin: Protein modification > phosphorylation > protein aspartate phosphatase superfamily
Child terms with annotated genes: Protein modification > phosphorylation > protein aspartate phosphatase superfamily > FCP phosphatase families > subcluster B phosphatase (1); Protein modification > phosphorylation > protein aspartate phosphatase superfamily > FCP phosphatase families > subcluster D phosphatase (1); Protein modification > phosphorylation > protein aspartate phosphatase superfamily > FCP phosphatase families > subcluster G phosphatase (2); Protein modification > phosphorylation > protein aspartate phosphatase superfamily > FCP phosphatase families > subcluster H/CPL1-2 phosphatase (2); Protein modification > phosphorylation > protein aspartate phosphatase superfamily > FCP phosphatase families > subcluster H/CPL3-4 phosphatase (4); Protein modification > phosphorylation > protein aspartate phosphatase superfamily > FCP phosphatase families > subcluster I phosphatase (3); Protein modification > phosphorylation > protein aspartate phosphatase superfamily > FCP phosphatase families > subcluster J phosphatase (1)

Protein modification > phosphorylation > protein aspartate phosphatase superfamily > FCP phosphatase families > subcluster B phosphatase (1):
pp3c8_21120v3.1

Protein modification > phosphorylation > protein aspartate phosphatase superfamily > FCP phosphatase families > subcluster D phosphatase (1):
- pp3c8_21120v3.1

Protein modification > phosphorylation > protein aspartate phosphatase superfamily > FCP phosphatase families > subcluster G phosphatase (2):
- pp3c20_10110v3.1
- pp3c8_21800v3.1

Protein modification > phosphorylation > protein aspartate phosphatase superfamily > FCP phosphatase families > subcluster H/CPL1-2 phosphatase (2):
pp3c7_6260v3.1, pp3c11_20840v3.1

Protein modification > phosphorylation > protein aspartate phosphatase superfamily > FCP phosphatase families > subcluster H/CPL3-4 phosphatase (4):
pp3c20_1520v3.1, pp3c23_18380v3.1, pp3c8_3780v3.1, pp3c9_21430v3.1

Protein modification > phosphorylation > protein aspartate phosphatase superfamily > FCP phosphatase families > subcluster I phosphatase (3):
- pp3c21_5480v3.1
- pp3c21_5570v3.1
- pp3c8_24140v3.1

Protein modification > phosphorylation > protein aspartate phosphatase superfamily > FCP phosphatase families > subcluster J phosphatase (1):
pp3c1_27970v3.1
